Phosphatidylglycerol biosynthesis in Roseovarius mucosus

Class: Phospholipid metabolism. Proteins placed by automatic annotation (unreviewed entries).

Sub-pathway: phosphatidylglycerol from CDP-diacylglycerol
Step 2 of 2: phosphatidylglycerophosphatase (EC 3.1.3.27). Genes: pgpA (ROSMUCSMR3_00180, A0A1V0RIZ0)
  a 1,2-diacyl-sn-glycero-3-phospho-(1'-sn-glycero-3'-phosphate) + H2O = a 1,2-diacyl-sn-glycero-3-phospho-(1'-sn-glycerol) + phosphate [RHEA:33751]
